L-valine biosynthesis in Rossellomorea marisflavi

Class: Amino-acid biosynthesis. Proteins placed by automatic annotation (unreviewed entries).

Sub-pathway: L-valine from pyruvate
Step 1 of 4: acetolactate synthase (EC 2.2.1.6). Genes: AF331_14715 (A0A0J5SGK9), AF331_14720 (A0A0M0G5U3)
  2 pyruvate + H(+) = (2S)-2-acetolactate + CO2 [RHEA:25249]
Step 2 of 4: ketol-acid reductoisomerase (NADP(+)) (EC 1.1.1.86); ketol-acid reductoisomerase [NAD(P)(+)] (EC 1.1.1.383). Genes: ilvC (AF331_14710, A0A0J5VAV7)
  (2R)-2,3-dihydroxy-3-methylbutanoate + NADP(+) = (2S)-2-acetolactate + NADPH + H(+) [RHEA:22068]
  (2R,3R)-2,3-dihydroxy-3-methylpentanoate + NADP(+) = (S)-2-ethyl-2-hydroxy-3-oxobutanoate + NADPH + H(+) [RHEA:13493]
Step 3 of 4: dihydroxy-acid dehydratase (EC 4.2.1.9). Genes: ilvD (AF331_14725, A0A0M0G5R6)
  (2R,3R)-2,3-dihydroxy-3-methylpentanoate = (S)-3-methyl-2-oxopentanoate + H2O [RHEA:27694]
  (2R)-2,3-dihydroxy-3-methylbutanoate = 3-methyl-2-oxobutanoate + H2O [RHEA:24809]
Step 4 of 4: branched-chain-amino-acid transaminase (EC 2.6.1.42). Genes: ilvE (AF331_14730, A0A0M0G712)
  L-leucine + 2-oxoglutarate = 4-methyl-2-oxopentanoate + L-glutamate [RHEA:18321]
  L-isoleucine + 2-oxoglutarate = (S)-3-methyl-2-oxopentanoate + L-glutamate [RHEA:24801]
  L-valine + 2-oxoglutarate = 3-methyl-2-oxobutanoate + L-glutamate [RHEA:24813]
